Pyruvate metabolism in Microscilla marina ATCC 23134
Subsystem of EMBL GEMs Microscilla marina ATCC 23134, a genome-scale metabolic model of Microscilla marina ATCC 23134. It holds 4 reactions and 2 genes.
The model file names no subsystems; reactions are grouped by the subsystem or pathway that their identifiers have in BiGG, VMH, KEGG or MetaCyc, so a group may be only a fragment of its pathway.

1. Acetyl-CoA synthetase (ACS), EC 6.2.1.1
   Acetate + ATP + CoA => Acetyl-CoA + AMP + Diphosphate  (cytosol)
   Genes: WP_002695737.1

2. Phosphotransacetylase (PTAr), EC 2.3.1.8
   Acetyl-CoA + Phosphate <=> Acetyl phosphate + CoA  (cytosol)

3. Alcohol dehydrogenase  reverse rxn  acetaldehyde   ethanol (ALCD2ir), EC 1.1.1.71
   Acetaldehyde + H+ + NADH => Ethanol + NAD+  (cytosol)
   Genes: WP_002694236.1

4. Aldose reductase (acetol) (ALR3)
   Acetol + H+ + NADPH => (S)-Propane-1,2-diol + NADP+  (cytosol)